# Propanoate metabolism - Sporosarcina ureilytica
KEGG pathway surl00640
Organism: Sporosarcina ureilytica (Prokaryotes > Bacteria > Bacilli > Sporosarcina)
The steps and any description are KEGG's general ones. This genome's genes are matched to them by orthology.
Class: Metabolism > Carbohydrate metabolism

## Propanoyl-CoA metabolism, propanoyl-CoA => succinyl-CoA (module M00741, partly present)
Step 1: Propanoyl-CoA => (S)-Methylmalonyl-CoA. ATP + Propanoyl-CoA + HCO3- <=> ADP + Orthophosphate + (S)-Methylmalonyl-CoA (R01859, EC 6.4.1.3). Catalysed by propionyl-CoA carboxylase beta subunit: BI350_09770.
Step 2: (S)-Methylmalonyl-CoA <=> (R)-Methylmalonyl-CoA. (R)-Methylmalonyl-CoA <=> (S)-Methylmalonyl-CoA (R02765, EC 5.1.99.1). Catalysed by methylmalonyl-CoA/ethylmalonyl-CoA epimerase: BI350_09775.
Step 3: (R)-Methylmalonyl-CoA <=> Succinyl-CoA (R00833, EC 5.4.99.2). Catalysed by methylmalonyl-CoA mutase: BI350_09810.

## Further reactions
* Propanoyl-CoA <=> Propenoyl-CoA. Electron-transferring flavoprotein + Propanoyl-CoA <=> Reduced electron-transferring flavoprotein + Propenoyl-CoA (R04432, EC 1.3.8.1). Catalysed by butyryl-CoA dehydrogenase: BI350_07825, BI350_15740.
* 3-Oxopropanoate => Acetyl-CoA. 3-Oxopropanoate + CoA + NAD+ <=> Acetyl-CoA + CO2 + NADH + H+ (R00705, EC 1.2.1.18, 1.2.1.27). Catalysed by malonate-semialdehyde dehydrogenase (acetylating) / methylmalonate-semialdehyde dehydrogenase: BI350_00260.
* 3-Oxopropanoate => Acetyl-CoA. 3-Oxopropanoate + CoA + NADP+ <=> Acetyl-CoA + CO2 + NADPH + H+ (R00706, EC 1.2.1.18). Catalysed by malonate-semialdehyde dehydrogenase (acetylating) / methylmalonate-semialdehyde dehydrogenase: BI350_00260.
* Oxaloacetate + Propanoyl-CoA <=> 2-Methylcitrate. 2-Methylcitrate + CoA <=> Propanoyl-CoA + Oxaloacetate + H2O (R00931, EC 2.3.3.5). Catalysed by 2-methylcitrate synthase: BI350_06570.
* (Z)-But-2-ene-1,2,3-tricarboxylate <=> (2S,3R)-3-Hydroxybutane-1,2,3-tricarboxylate. (2S,3R)-3-Hydroxybutane-1,2,3-tricarboxylate <=> (Z)-But-2-ene-1,2,3-tricarboxylate + H2O (R04425, EC 4.2.1.99). Catalysed by aconitate hydratase A / 2-methylisocitrate dehydratase: BI350_09640.
* (2S,3R)-3-Hydroxybutane-1,2,3-tricarboxylate <=> Succinate. (2S,3R)-3-Hydroxybutane-1,2,3-tricarboxylate <=> Pyruvate + Succinate (R00409, EC 4.1.3.30). Catalysed by isocitrate/methylisocitrate lyase: BI350_08940.
* Propanoyl-CoA <=> Propionyladenylate. Propionyladenylate + CoA <=> AMP + Propanoyl-CoA (R00926, EC 6.2.1.1). Catalysed by acetyl-CoA synthetase: BI350_06390, BI350_06455.
* Propionyladenylate <=> Propanoate. ATP + Propanoate <=> Diphosphate + Propionyladenylate (R01354, EC 6.2.1.1). Catalysed by acetyl-CoA synthetase: BI350_06390, BI350_06455.
* Propanoate <=> Propanoyl-CoA. ATP + Propanoate + CoA <=> ADP + Orthophosphate + Propanoyl-CoA (R00920, EC 6.2.1.13). Catalysed by acetate---CoA ligase (ADP-forming): BI350_07690.
* Propanoyl phosphate <=> Propanoyl-CoA. Propanoyl-CoA + Orthophosphate <=> Propanoyl phosphate + CoA (R00921, EC 2.3.1.8). Catalysed by phosphate acetyltransferase: BI350_15880.
* Thiamin diphosphate + 2-Oxobutanoate => 2-(alpha-Hydroxypropyl)thiamine diphosphate. 2-Oxobutanoate + Thiamin diphosphate <=> 2-(alpha-Hydroxypropyl)thiamine diphosphate + CO2 (R10996, EC 1.2.4.4). Catalysed by 2-oxoisovalerate dehydrogenase E1 component subunit alpha: BI350_09830; 2-oxoisovalerate dehydrogenase E1 component subunit beta: BI350_09825.
* 2-(alpha-Hydroxypropyl)thiamine diphosphate + Enzyme N6-(lipoyl)lysine <=> Enzyme N6-(S-propyldihydrolipoyl)lysine + Thiamin diphosphate (R10997, EC 1.2.4.4). Catalysed by 2-oxoisovalerate dehydrogenase E1 component subunit alpha: BI350_09830; 2-oxoisovalerate dehydrogenase E1 component subunit beta: BI350_09825.
* Enzyme N6-(S-propyldihydrolipoyl)lysine => Enzyme N6-(dihydrolipoyl)lysine + Propanoyl-CoA. Propanoyl-CoA + Enzyme N6-(dihydrolipoyl)lysine <=> CoA + Enzyme N6-(S-propyldihydrolipoyl)lysine (R10998, EC 2.3.1.168). Catalysed by 2-oxoisovalerate dehydrogenase E2 component (dihydrolipoyl transacylase): BI350_09820.
* Enzyme N6-(dihydrolipoyl)lysine => Enzyme N6-(lipoyl)lysine. Enzyme N6-(dihydrolipoyl)lysine + NAD+ <=> Enzyme N6-(lipoyl)lysine + NADH + H+ (R07618, EC 1.8.1.4). Catalysed by dihydrolipoyl dehydrogenase: BI350_09835, BI350_13185.
* Propanoate <=> Propanoyl phosphate. ATP + Propanoate <=> ADP + Propanoyl phosphate (R01353, EC 2.7.2.1). Catalysed by acetate kinase: BI350_06490.
* Acetyl-CoA => Malonyl-CoA. ATP + Acetyl-CoA + HCO3- <=> ADP + Orthophosphate + Malonyl-CoA (R00742, EC 6.4.1.2). Catalysed by acetyl-CoA carboxylase, biotin carboxylase subunit: BI350_12975; acetyl-CoA carboxylase carboxyl transferase subunit alpha: BI350_06545; acetyl-CoA carboxylase carboxyl transferase subunit beta: BI350_06540; acetyl-CoA carboxylase biotin carboxyl carrier protein: BI350_09930, BI350_11825, BI350_12970.
* (S)-Methylmalonate semialdehyde => Propanoyl-CoA. (S)-Methylmalonate semialdehyde + CoA + NAD+ <=> Propanoyl-CoA + CO2 + NADH + H+ (R00935, EC 1.2.1.27). Catalysed by malonate-semialdehyde dehydrogenase (acetylating) / methylmalonate-semialdehyde dehydrogenase: BI350_00260.
* Succinate <=> Succinyl-CoA. ATP + Succinate + CoA <=> ADP + Orthophosphate + Succinyl-CoA (R00405, EC 6.2.1.5). Catalysed by succinyl-CoA synthetase alpha subunit: BI350_12560; succinyl-CoA synthetase beta subunit: BI350_12565.
* Glycerone phosphate => Methylglyoxal. Glycerone phosphate <=> Methylglyoxal + Orthophosphate (R01016, EC 4.2.3.3). Catalysed by methylglyoxal synthase: BI350_04365.
